Oxidative phosphorylation - Citrobacter telavivensis
KEGG pathway ctel00190
Organism: Citrobacter telavivensis (Prokaryotes > Bacteria > Enterobacteria > Citrobacter)
Projected from a reference pathway through KEGG orthologs, so not all of it need apply to this organism.
Class: Metabolism > Energy metabolism

[Reactions]
  Succinate + Quinone => Fumarate + Hydroquinone. Quinone + Succinate <=> Hydroquinone + Fumarate (R02164, EC 1.3.5.1). Catalysed by succinate dehydrogenase flavoprotein subunit: sdhA (GBC03_22380); succinate dehydrogenase iron-sulfur subunit: sdhB (GBC03_22375); succinate dehydrogenase cytochrome b subunit: sdhC (GBC03_22390); succinate dehydrogenase membrane anchor subunit: sdhD (GBC03_22385); succinate dehydrogenase flavoprotein subunit: frdA (GBC03_07255); succinate dehydrogenase iron-sulfur subunit: GBC03_07250; succinate dehydrogenase subunit C: frdC (GBC03_07245); succinate dehydrogenase subunit D: frdD (GBC03_07240).
  Ubiquinone + NADH + H+ => Ubiquinol + NAD+. Ubiquinone + NADH + H+ + 4 H+ <=> Ubiquinol + NAD+ + 4 H+ (R11945, EC 7.1.1.2). Catalysed by NADH-quinone oxidoreductase subunit A: nuoA (GBC03_12910); NADH-quinone oxidoreductase subunit B: GBC03_12915; NADH-quinone oxidoreductase subunit E: nuoE (GBC03_12925); NADH-quinone oxidoreductase subunit F: nuoF (GBC03_12930); NADH-quinone oxidoreductase subunit G: nuoG (GBC03_12935); NADH-quinone oxidoreductase subunit H: nuoH (GBC03_12940); NADH-quinone oxidoreductase subunit I: nuoI (GBC03_12945); NADH-quinone oxidoreductase subunit J: nuoJ (GBC03_12950); NADH-quinone oxidoreductase subunit K: nuoK (GBC03_12955); NADH-quinone oxidoreductase subunit L: nuoL (GBC03_12960); NADH-quinone oxidoreductase subunit M: nuoM (GBC03_12965); NADH-quinone oxidoreductase subunit N: nuoN (GBC03_12970); NADH-quinone oxidoreductase subunit C/D: nuoC (GBC03_12920).

[Other genes on the map]
  petA (GBC03_16095): ubiquinol-cytochrome c reductase iron-sulfur subunit [K00411; EC 7.1.1.8]
  GBC03_16085: cytochrome c1 [K00413]
  cydX (GBC03_21955): cytochrome bd-I oxidase subunit CydX [K00424; EC 7.1.1.7]
  GBC03_17075: cytochrome ubiquinol oxidase subunit I [K00425; EC 7.1.1.7]
  cydA (GBC03_21965): cytochrome ubiquinol oxidase subunit I [K00425; EC 7.1.1.7]
  cydB (GBC03_17070): cytochrome d ubiquinol oxidase subunit II [K00426; EC 7.1.1.7]
  GBC03_21960: cytochrome d ubiquinol oxidase subunit II [K00426; EC 7.1.1.7]
  ppk1 (GBC03_11520): polyphosphate kinase 1 [K00937; EC 2.7.4.1]
  GBC03_07550: inorganic diphosphatase [K01507; EC 3.6.1.1]
  GBC03_17360: inorganic diphosphatase [K01507; EC 3.6.1.1]
  atpB (GBC03_04490): F-type H+-transporting ATPase subunit a [K02108]
  atpF (GBC03_04480): F-type H+-transporting ATPase subunit b [K02109]
  atpE (GBC03_04485): F-type H+-transporting ATPase subunit c [K02110]
  atpA (GBC03_04470): F0F1 ATP synthase subunit alpha [K02111; EC 7.1.2.2, 7.2.2.1]
  atpD (GBC03_04460): F0F1 ATP synthase subunit beta [K02112; EC 7.1.2.2, 7.2.2.1]
  atpH (GBC03_04475): F-type H+-transporting ATPase subunit delta [K02113]
  atpC (GBC03_04455): F-type H+-transporting ATPase subunit epsilon [K02114]
  atpG (GBC03_04465): F-type H+-transporting ATPase subunit gamma [K02115]
  cyoE (GBC03_23785): protoheme IX farnesyltransferase [K02257; EC 2.5.1.141]
  cyoA (GBC03_14810): ubiquinol oxidase subunit II [K02297; EC 7.1.1.3]
  GBC03_23765: cytochrome o ubiquinol oxidase subunit II [K02297; EC 7.1.1.3]
  GBC03_14815: cytochrome o ubiquinol oxidase subunit I [K02298; EC 7.1.1.3]
  GBC03_23770: cytochrome o ubiquinol oxidase subunit I [K02298; EC 7.1.1.3]
  cyoC (GBC03_14820): cytochrome o ubiquinol oxidase subunit III [K02299]
  GBC03_03180: NAD(P)/FAD-dependent oxidoreductase [K03885; EC 1.6.5.9]
  GBC03_19665: FAD-dependent oxidoreductase [K03885; EC 1.6.5.9]
  GBC03_16945: manganese-dependent inorganic pyrophosphatase [K15986; EC 3.6.1.1]

[Modules complete in this genome]
  Fumarate reductase, prokaryotes (M00150)
  Cytochrome bd ubiquinol oxidase (M00153)
  NADH:quinone oxidoreductase, prokaryotes (M00144)
  Succinate dehydrogenase, prokaryotes (M00149)
  Cytochrome bc1 complex respiratory unit (M00151)
  F-type ATPase, prokaryotes and chloroplasts (M00157)
